5-phospho-alpha-D-ribose 1-diphosphate biosynthesis in Hazenella coriacea

Class: Metabolic intermediate biosynthesis. Proteins placed by automatic annotation (unreviewed entries).

Sub-pathway: 5-phospho-alpha-D-ribose 1-diphosphate from D-ribose 5-phosphate (route I)
Step 1 of 1: ribose-phosphate diphosphokinase (EC 2.7.6.1). Genes: prs (EDD58_104168, A0A4V2UV43)
  D-ribose 5-phosphate + ATP = 5-phospho-alpha-D-ribose 1-diphosphate + AMP + H(+) [RHEA:15609]

Not placed at a step:
Member: phosphopentomutase (EC 5.4.2.7). Genes: deoB (EDD58_107118, A0A4R3L438)
  alpha-D-ribose 1-phosphate = D-ribose 5-phosphate [RHEA:18793]
  2-deoxy-alpha-D-ribose 1-phosphate = 2-deoxy-D-ribose 5-phosphate [RHEA:27658]
